SEMA3C
Organism: Canis lupus familiaris

Receptors in cell-cell communication lists:
1. NRP1: listed by ConnectomeDB2025; inferred from the human pair; PMID 26053665, 26194913, 9331348, 9883722
2. NRP2: listed by ConnectomeDB2025; inferred from the human pair; PMID 10196546, 9331348
3. PLXNA4: listed by ConnectomeDB2025; inferred from the human pair; PMID 29661844
4. PLXNB1: listed by ConnectomeDB2025; inferred from the human pair; PMID 29348142
5. PLXND1: listed by ConnectomeDB2025; inferred from the human pair; PMID 15239958, 26194913